A KEGG organism pathway
Organism: Flavobacterium capsici (Prokaryotes > Bacteria > Bacteroidota > Flavobacterium)
The steps and any description are KEGG's general ones. This genome's genes are matched to them by orthology.
Only part of this genome's gene assignments is listed here.

Reactions
  Octadecanoyl-[acyl-carrier protein] => Oleoyl-[acyl-carrier protein]. Octadecanoyl-[acyl-carrier protein] + 2 Reduced ferredoxin + Oxygen + 2 H+ <=> Oleoyl-[acyl-carrier protein] + 2 Oxidized ferredoxin + 2 H2O (R03370, EC 1.14.19.2). Catalysed by acyl-[acyl-carrier protein] desaturase: RN605_10475.

The pathway described above: Biosynthesis of unsaturated fatty acids - Flavobacterium capsici
KEGG pathway fcj01040
Class: Metabolism > Lipid metabolism
